folate transformations II

Organism: Theobroma cacao
Source: CocoaCyc enzyme list, placed on PMN pathways by enzyme name (computationally predicted pathway/genome database)

Identifier: PWY-3841
Pathway class: Folate Transformations
Evidence in the reference record: computational

Summary (from the reference record of this pathway):
General information: The formation of the formyl and methyl derivatives of tetrahydrofolate (vitamin B9) (tetrahydrofolate biosynthesis II) directly involved in or representing sidesteps of the biosynthesis of this vital cofactors [PMID 9190084] [PMID 10785666] is displayed in this pathway. Folates are involved in a wide range of key metabolic functions in plants [PMID 11960743] [PMID 12644692] mediating fluxes through C1-pathways with a high demand for methylated compounds such as secondary metabolites [PMID 11337394]. Plants prefer the polyglutamylated forms of folates (compare folate polyglutamylation, folate polyglutamylation II) since the turnover rate of those compounds is markedly increased [PMID 9190084] and meets the high demands for folates as observed in plants [PMID 11960743]. In addition the conjugated forms of folate facilitate the retention of the vitamin within the cell and its subcellular compartments [PMID 1916088]. The plant enzymes involved in this pathway, although essentially catalyzing the same steps, have been found to differ in many regards from their bacterial counterparts [PMID 9190084] [PMID 14745019] [PMID 15500462]. Special information: Folates are tripartite molecules and are made up of pterin, p-aminobenzoate (pPABA) and glutamate moieties. The one-carbon units are either attached to the N-5 of the pterin moietie, to the N-10 of the pPAPA moiety or are brigded in between those two (e.g. 5,10-methenyl or methylene-THF). The different forms of folates are jointly connected and easily convertible into each other through a tight network of reactions (folate transformations I). Most of the enzymes have been identified in plants but some of them such as the formyltetrahydrofolate deformylase, presumably involved in the mutual conversion of tetrahydrofolate and its 10-formyl derivative remain to be demonstrated. Among the many folates (6S)-5-formyl-tetrahydrofolate mono-L-glutamate is the most enigmatic compound involved in the folate biosynthesis. (6S)-5-formyl-tetrahydrofolate mono-L-glutamate is the only folate derivative that does not serve as a cofactor in the C1-metabolism, but it is the most frequent and stable form of folates found in plants [PMID 8480361]. Moreover, (6S)-5-formyl-tetrahydrofolate mono-L-glutamate is known to inhibit most of the folate dependent enzymes at physiological concentrations. The biological role of this compound is still poorly understood but it has been discussed as factor involved in the regulation of essential biosynthetic steps such as the formation of serine during photorespiration [PMID 15888445] [PMID 12207015]. The complete set of folate enzymes is only present in mitochondria. However, the recent discovery that folylpolyglutamate synthases are present in cytosol, mitochondria and plastids with each of them encoded by a different gene in Arabidopsis thaliana [PMID 11752472] points to the fact that at least parts of the pathway can be carried out independently in those compartments. Interestingly, the enzyme hydrolyzing the polyglutamylated folates (γ-glutamyl hydrolase) has been found to be an extracellular enzyme in plants [PMID 8912628]. Consequently, the transport and exact conversion of folates and their derivatives within the different cell compartments and their regulation pattern remains to be clarified before successfully attempting the endeavor to genetically engineer this pathway.

Reaction steps:
1. L-serine + a tetrahydrofolate <=> glycine + a 5,10-methylenetetrahydrofolate + H2O (EC 2.1.2.1; GLYOHMETRANS-RXN)
   enzyme: 5,10-methylenetetrahydrofolate:glycine hydroxymethyltransferase, encoded by Thecc.01G084500, Thecc.02G089000, Thecc.09G051800, Thecc.09G051600, Thecc.08G075900, Thecc.08G115600, Thecc.04G194900
   follows step 3, 6
2. a 5,10-methylenetetrahydrofolate + dUMP => dTMP + a 7,8-dihydrofolate (EC 2.1.1.45; THYMIDYLATESYN-RXN)
   enzyme: thymidylate synthase, encoded by Thecc.08G032100, Thecc.02G081400
   follows step 4
3. a 7,8-dihydrofolate + NADPH + H+ => a tetrahydrofolate + NADP+ (EC 1.5.1.3; DIHYDROFOLATEREDUCT-RXN)
   enzyme: dihydrofolate reductase, encoded by Thecc.08G032100, Thecc.08G066200, Thecc.08G066100, Thecc.08G066300, Thecc.01G093300, Thecc.01G093200, Thecc.05G130900, Thecc.02G081400
4. glycine + a tetrahydrofolate + NAD+ => a 5,10-methylenetetrahydrofolate + ammonium + CO2 + NADH (EC 1.4.1.27; GCVMULTI-RXN)
   enzyme: gcv system, encoded by Thecc.02G009000
   follows step 6
5. a 5,10-methylenetetrahydrofolate + H+ + NADH => a 5-methyltetrahydrofolate + NAD+ (EC 1.5.1.20; 1.5.1.20-RXN)
   enzyme: 5,10-methylenetetrahydrofolate reductase, encoded by Thecc.04G195400
   follows step 1
6. L-homocysteine + a 5-methyltetrahydrofolate => L-methionine + a tetrahydrofolate (EC 2.1.1.13; HOMOCYSMETB12-RXN)
   no enzyme is linked to this step in the database
7. a tetrahydrofolate + ATP + formate <=> an N10-formyltetrahydrofolate + ADP + phosphate (EC 6.3.4.3; FORMATETHFLIG-RXN)
   enzyme: formate:tetrahydropteroylpolyglutamate ligase, encoded by Thecc.10G098800, Thecc.10G155600
8. a 5,10-methylenetetrahydrofolate + NADP+ <=> a 5,10-methenyltetrahydrofolate + NADPH (EC 1.5.1.5; METHYLENETHFDEHYDROG-NADP-RXN)
   enzyme: methylenetetrahydrofolate dehydrogenase, encoded by Thecc.01G363400, Thecc.01G296200, Thecc.04G061500
   follows step 1, 4
9. a (6S)-5-formyltetrahydrofolate + ATP => a 5,10-methenyltetrahydrofolate + ADP + phosphate (EC 6.3.3.2; 5-FORMYL-THF-CYCLO-LIGASE-RXN)
   enzyme: 5-formyltetrahydrofolate cyclo-ligase, encoded by Thecc.02G173000, Thecc.02G173100, Thecc.02G237100, Thecc.K0001100
   follows step 10
10. a 5,10-methenyltetrahydrofolate + H2O => a (6S)-5-formyltetrahydrofolate + H+ (RXN-6321)
   no enzyme is linked to this step in the database
   follows step 8
11. a 5,10-methenyltetrahydrofolate + H2O <=> an N10-formyltetrahydrofolate + H+ (EC 3.5.4.9; METHENYLTHFCYCLOHYDRO-RXN)
   enzyme: methenyltetrahydrofolate cyclohydrolase, encoded by Thecc.01G363400, Thecc.01G296200, Thecc.04G061500
   follows step 9, 8

Genes (26): Thecc.01G084500, Thecc.02G089000, Thecc.09G051800, Thecc.09G051600, Thecc.08G075900, Thecc.08G115600, Thecc.04G194900, Thecc.08G032100, Thecc.02G081400, Thecc.08G066200, Thecc.08G066100, Thecc.08G066300, Thecc.01G093300, Thecc.01G093200, Thecc.05G130900, Thecc.02G009000, Thecc.04G195400, Thecc.10G098800, Thecc.10G155600, Thecc.01G363400, Thecc.01G296200, Thecc.04G061500, Thecc.02G173000, Thecc.02G173100, Thecc.02G237100, Thecc.K0001100
